A KEGG organism pathway
Organism: Fischerella sp. NIES-3754 (Prokaryotes > Bacteria > Cyanobacteriota > Fischerella)
Projected from a reference pathway through KEGG orthologs, so not all of it need apply to this organism.

Genes
FIS3754_34490: allophycocyanin alpha subunit [K02092]
FIS3754_23570: allophycocyanin beta subunit [K02093]
FIS3754_34480: allophycocyanin beta subunit [K02093]
FIS3754_34470: phycobilisome LC linker polypeptide [K02094]
FIS3754_06720: phycobilisome protein [K02095]
FIS3754_23560: phycobilisome protein [K02095]
FIS3754_23580: phycobilisome protein [K02095]
FIS3754_23600: phycobilisome protein [K02095]
FIS3754_23590: phycobilisome core-membrane linker polypeptide [K02096]
FIS3754_34500: phycobilisome core-membrane linker protein ApcE [K02096]
FIS3754_23040: allophycocyanin subunit beta [K02097]
FIS3754_26560: phycocyanin alpha subunit [K02284]
FIS3754_26550: phycocyanin beta subunit [K02285]
FIS3754_26570: phycocyanin-associated rod linker protein CpcC [K02286]
FIS3754_26580: CpcD phycobilisome linker domain-containing protein [K02287]
FIS3754_26590: PBS lyase HEAT domain-containing protein repeat-containing protein [K02288; EC 4.4.1.32]
FIS3754_26600: phycocyanobilin lyase beta subunit CpcF [K02289; EC 4.4.1.32]
FIS3754_26610: phycobilisome linker polypeptide [K02290]
FIS3754_26620: phycobilisome rod-core linker protein cpcG [K02290]
FIS3754_26630: phycobilisome rod-core linker protein cpcG [K02290]
FIS3754_26640: phycobilisome rod-core linker protein cpcG [K02290]
FIS3754_26500: phycocyanin [K02628]
FIS3754_26490: phycoerythrocyanin beta chain PecB [K02629]
FIS3754_26510: phycoerythrocyanin-associated rod linker protein PecC [K02630]
FIS3754_26520: PBS lyase HEAT-like repeat protein [K02631; EC 4.4.1.31]
FIS3754_26530: bilin biosynthesis protein PecF [K02632; EC 4.4.1.31]

Name of this pathway: Photosynthesis - antenna proteins - Fischerella sp. NIES-3754
KEGG pathway fis00196
Class: Metabolism > Energy metabolism

The chlorophyll-binding subunits of photosystems I and II are internal antenna light-harvesting proteins of oxygenic photosynthesis. The antenna proteins that exist in phycobilisomes in cyanobacteria and light-harvesting chlorophyll protein complexes in green plants act as peripheral antenna systems, enabling more efficient absorption of light energy.
